Pathway: O-Antigen nucleotide sugar biosynthesis - Cryptobacterium curtum
KEGG pathway ccu00541
Organism: Cryptobacterium curtum (Prokaryotes > Bacteria > Actinomycetota > Cryptobacterium)
Genes are placed on KEGG's reference pathway by orthology. The organism may not use every step.
Class: Metabolism > Glycan biosynthesis and metabolism

CDP-Abe biosynthesis, Glc-1P => CDP-Abe (module M01030, partly present):
(1) D-Glucose 1-phosphate <=> CDP-glucose. CTP + D-Glucose 1-phosphate <=> Diphosphate + CDP-glucose (R00956, EC 2.7.7.33). Catalysed by glucose-1-phosphate cytidylyltransferase: Ccur_10400.
(2) CDP-glucose => CDP-4-dehydro-6-deoxy-D-glucose. CDP-glucose <=> CDP-4-dehydro-6-deoxy-D-glucose + H2O (R02426, EC 4.2.1.45). Catalysed by CDP-glucose 4,6-dehydratase: Ccur_10410.
(3) CDP-4-dehydro-6-deoxy-D-glucose => CDP-4-dehydro-3,6-dideoxy-D-glucose. CDP-4-dehydro-3,6-dideoxy-D-glucose + NAD+ + H2O <=> CDP-4-dehydro-6-deoxy-D-glucose + NADH + H+ (R03391, EC 1.17.1.1). Catalysed by CDP-4-dehydro-6-deoxyglucose reductase, E1: Ccur_10420. Alternatively: CDP-4-dehydro-3,6-dideoxy-D-glucose + NADP+ + H2O <=> CDP-4-dehydro-6-deoxy-D-glucose + NADPH + H+ (R03392, EC 1.17.1.1). Catalysed by CDP-4-dehydro-6-deoxyglucose reductase, E1: Ccur_10420.
(4) CDP-4-dehydro-3,6-dideoxy-D-glucose => CDP-abequose. Reaction R08711. No gene is listed for this step.

Further reactions:
  UDP-2-acetamido-4-dehydro-2,6-dideoxyglucose => UDP-2-acetamido-4-amino-2,4,6-trideoxy-D-galactose. UDP-2-acetamido-4-dehydro-2,6-dideoxyglucose + L-Glutamate <=> UDP-2-acetamido-4-amino-2,4,6-trideoxy-D-galactose + 2-Oxoglutarate (R13442, EC 2.6.1.-). Catalysed by UDP-4-amino-4,6-dideoxy-N-acetyl-beta-L-altrosamine / UDP-2-acetamido-4-dehydro-2,6-dideoxyglucose transaminase: Ccur_08340.
  D-Glucose 1-phosphate <=> UDP-glucose. UTP + D-Glucose 1-phosphate <=> Diphosphate + UDP-glucose (R00289, EC 2.7.7.9). Catalysed by UTP--glucose-1-phosphate uridylyltransferase: Ccur_05040.
  N-Acetyl-alpha-D-glucosamine 1-phosphate => UDP-N-acetyl-alpha-D-glucosamine. UTP + N-Acetyl-alpha-D-glucosamine 1-phosphate <=> Diphosphate + UDP-N-acetyl-alpha-D-glucosamine (R00416, EC 2.7.7.23). Catalysed by bifunctional UDP-N-acetylglucosamine pyrophosphorylase / glucosamine-1-phosphate N-acetyltransferase: Ccur_03960.
